RNA Polymerase III Transcription Initiation From Type 2 Promoter

Organism: Canis familiaris
Source: Reactome R-CFA-76066

Inferred computationally, by protein orthology, from the curated human pathway; names of forms and residue numbers follow that pathway's proteins.

Parent pathway: RNA Polymerase III Transcription Initiation

Steps in order:

Step 1. Binding of TFIIIC to Type 2 promoter
DNA with RNA Polymerase III Type 2 Closed Promoter + TFIIIC → TFIIIC:Type 2 Promoter Complex
Takes place in: nucleoplasm
Where:
  TFIIIC = complex of GTF3C2, GTF3C5 (CEL), GTF3C4, GTF3C3, GTF3C1, GTF3C6
  TFIIIC:Type 2 Promoter Complex = complex of TFIIIC, DNA with RNA Polymerase III Type 2 Closed Promoter
PMID: 10523658, 3528868, 2303478, 2732244, 10373544, 8754815, 1447193
Next: step 2

Step 2. Binding of TFIIIB to TFIIC: Type 2 Promoter Complex
TFIIIB-Type 1 and 2 Promoter Selective Complex + TFIIIC:Type 2 Promoter Complex → TFIIIB:TFIIIC:Type 2 Promoter Complex
Takes place in: nucleoplasm
Where:
  TFIIIB-Type 1 and 2 Promoter Selective Complex = complex of BRF1, TBP, BDP1
  TFIIIB:TFIIIC:Type 2 Promoter Complex = complex of TFIIIB-Type 1 and 2 Promoter Selective Complex, TFIIIC:Type 2 Promoter Complex
PMID: 10523658, 2303478, 8598299, 10373544, 11684692
Next: step 3

Step 3. Recruitment of RNA Polymerase III to the TFIIIB:TFIIIC: Type 2 Promoter Complex
RNA Polymerase III Holoenzyme + TFIIIB:TFIIIC:Type 2 Promoter Complex → RNA Polymerase III:TFIIIB:TFIIIC:Type 2 Promoter Complex
Takes place in: nucleoplasm
Where:
  RNA Polymerase III Holoenzyme = complex of POLR1C, POLR2L, POLR2E, HsRPC4:HsRPC5, POLR2H, A0A8I3MSU0, HsRPC8:HsRPC9, POLR3A, Ghost homologue of POLR2F, POLR3B, HsRPC6:HsRPC3:HsRPC7, Ghost homologue of POLR1D, Ghost homologue of POLR3K
  HsRPC4:HsRPC5 = complex of POLR3E, POLR3D
  HsRPC8:HsRPC9 = complex of CRCP, POLR3H
  HsRPC6:HsRPC3:HsRPC7 = complex of POLR3C, Ghost homologue of POLR3F, RPC7/RPC7-like
  RPC7/RPC7-like = any of POLR3G, POLR3GL
  RNA Polymerase III:TFIIIB:TFIIIC:Type 2 Promoter Complex = complex of RNA Polymerase III Holoenzyme, TFIIIB:TFIIIC:Type 2 Promoter Complex
PMID: 12381659, 11419933

Participating genes (23): A0A8I3MSU0, BDP1, BRF1, CEL, CRCP, GTF3C1, GTF3C2, GTF3C3, GTF3C4, GTF3C6, POLR1C, POLR2E, POLR2H, POLR2L, POLR3A, POLR3B, POLR3C, POLR3D, POLR3E, POLR3G, POLR3GL, POLR3H, TBP